L-proline biosynthesis in Sphaerochaeta halotolerans

Class: Amino-acid biosynthesis. Proteins placed by automatic annotation (unreviewed entries).

Sub-pathway: L-glutamate 5-semialdehyde from L-glutamate
Step 1 of 2: glutamate 5-kinase (EC 2.7.2.11). Genes: proB (DYP60_05245, A0A372MI74)
  L-glutamate + ATP = L-glutamyl 5-phosphate + ADP [RHEA:14877]
Step 2 of 2: glutamate-5-semialdehyde dehydrogenase (EC 1.2.1.41). Genes: proA (DYP60_05240, A0A372MI16)
  L-glutamate 5-semialdehyde + phosphate + NADP(+) = L-glutamyl 5-phosphate + NADPH + H(+) [RHEA:19541]

Sub-pathway: L-proline from L-glutamate 5-semialdehyde
Step 1 of 1: pyrroline-5-carboxylate reductase (EC 1.5.1.2). Genes: proC (DYP60_05275, A0A372MI17)
  L-proline + NADP(+) = (S)-1-pyrroline-5-carboxylate + NADPH + 2 H(+) [RHEA:14109]
  L-proline + NAD(+) = (S)-1-pyrroline-5-carboxylate + NADH + 2 H(+) [RHEA:14105]
